Galactose metabolism - Phocoenobacter skyensis
KEGG pathway psky00052
Organism: Phocoenobacter skyensis (Prokaryotes > Bacteria > other Gammaproteobacteria > Phocoenobacter)
The steps and any description are KEGG's general ones. This genome's genes are matched to them by orthology.
Class: Metabolism > Carbohydrate metabolism

## Galactose degradation, Leloir pathway, galactose => alpha-D-glucose-1P (module M00632, complete in this genome)
(1) D-Galactose <=> alpha-D-Galactose (R10619, EC 5.1.3.3). Catalysed by aldose 1-epimerase: A6B44_05400.
(2) alpha-D-Galactose => alpha-D-Galactose 1-phosphate. ATP + alpha-D-Galactose <=> ADP + alpha-D-Galactose 1-phosphate (R01092, EC 2.7.1.6). Catalysed by galactokinase: A6B44_05405.
(3) alpha-D-Galactose 1-phosphate + UDP-glucose <=> UDP-alpha-D-galactose + D-Glucose 1-phosphate. UDP-glucose + alpha-D-Galactose 1-phosphate <=> D-Glucose 1-phosphate + UDP-alpha-D-galactose (R00955, EC 2.7.7.12). Catalysed by UDPglucose--hexose-1-phosphate uridylyltransferase: A6B44_05410.
(4) UDP-alpha-D-galactose <=> UDP-glucose. UDP-glucose <=> UDP-alpha-D-galactose (R00291, EC 5.1.3.2). Catalysed by UDP-glucose 4-epimerase: A6B44_02555.

## Further reactions
  D-Tagatose 6-phosphate <=> D-Tagatose 1,6-bisphosphate. D-Tagatose 6-phosphate + ATP <=> D-Tagatose 1,6-bisphosphate + ADP (R03236, EC 2.7.1.11). Catalysed by 6-phosphofructokinase 1: A6B44_05825.
  D-Tagatose 1,6-bisphosphate <=> Glycerone phosphate + D-Glyceraldehyde 3-phosphate (R01069, EC 4.1.2.40). Catalysed by D-tagatose-1,6-bisphosphate aldolase subunit GatZ/KbaZ: A6B44_09995.
  D-Tagatose 6-phosphate <=> D-Tagatose 1,6-bisphosphate. CTP + D-Tagatose 6-phosphate <=> CDP + D-Tagatose 1,6-bisphosphate (R03237, EC 2.7.1.11). Catalysed by 6-phosphofructokinase 1: A6B44_05825.
  D-Tagatose 6-phosphate <=> D-Tagatose 1,6-bisphosphate. UTP + D-Tagatose 6-phosphate <=> UDP + D-Tagatose 1,6-bisphosphate (R03238, EC 2.7.1.11). Catalysed by 6-phosphofructokinase 1: A6B44_05825.
  D-Tagatose 6-phosphate <=> D-Tagatose 1,6-bisphosphate. ITP + D-Tagatose 6-phosphate <=> IDP + D-Tagatose 1,6-bisphosphate (R03239, EC 2.7.1.11). Catalysed by 6-phosphofructokinase 1: A6B44_05825.
  Lactose => alpha-D-Glucose + D-Galactose. Lactose + H2O <=> alpha-D-Glucose + D-Galactose (R01678, EC 3.2.1.23). Catalysed by beta-galactosidase: A6B44_00370.
  Galactan => D-Galactose. Galactan + H2O <=> D-Galactose + Galactan (R01105, EC 3.2.1.23). Catalysed by beta-galactosidase: A6B44_00370.
  D-Glucose 1-phosphate <=> UDP-glucose. UTP + D-Glucose 1-phosphate <=> Diphosphate + UDP-glucose (R00289, EC 2.7.7.9). Catalysed by UTP--glucose-1-phosphate uridylyltransferase: A6B44_04565.
  N-Acetyl-D-galactosamine => N-Acetyl-D-galactosamine 6-phosphate. N-Acetyl-D-galactosamine + Protein N(pi)-phospho-L-histidine <=> N-Acetyl-D-galactosamine 6-phosphate + Protein histidine (R08366, EC 2.7.1.-). Catalysed by N-acetylgalactosamine PTS system EIIA component: A6B44_09970; N-acetylgalactosamine PTS system EIIB component: A6B44_09985; N-acetylgalactosamine PTS system EIIC component: A6B44_09980; N-acetylgalactosamine PTS system EIID component: A6B44_09975.
  D-Galactosamine 6-phosphate => D-Tagatose 6-phosphate. D-Galactosamine 6-phosphate + H2O <=> D-Tagatose 6-phosphate + Ammonia (R08365, EC 3.5.99.-). Catalysed by D-galactosamine 6-phosphate deaminase/isomerase: A6B44_09990.
  D-Galactosamine => D-Galactosamine 6-phosphate. D-Galactosamine + Protein N(pi)-phospho-L-histidine <=> D-Galactosamine 6-phosphate + Protein histidine (R08367, EC 2.7.1.-). Catalysed by N-acetylgalactosamine PTS system EIIA component: A6B44_09970; galactosamine PTS system EIIB component: A6B44_08530; galactosamine PTS system EIIC component: A6B44_08525; galactosamine PTS system EIID component: A6B44_08520.

## Modules complete in this genome
  Galactose degradation, Leloir pathway, galactose => alpha-D-glucose-1P (M00632)
  UDP-Gal biosynthesis, Gal => UDP-Gal (M00554)
